Nucleotide excision repair - Allosphingosinicella flava
KEGG pathway sflv03420
Organism: Allosphingosinicella flava (Prokaryotes > Bacteria > Alphaproteobacteria > Allosphingosinicella)
The steps and any description are KEGG's general ones. This genome's genes are matched to them by orthology.
Class: Genetic Information Processing > Replication and repair

Genes
- mfd (IC614_04035): transcription-repair coupling factor [K03723; EC 5.6.2.4]
- uvrA (IC614_07795): excinuclease ABC subunit UvrA [K03701]
- uvrB (IC614_11375): excinuclease ABC subunit UvrB [K03702]
- uvrC (IC614_01355): excinuclease ABC subunit UvrC [K03703]
- IC614_02340: UvrD-helicase domain-containing protein [K03657; EC 5.6.2.4]
- polA (IC614_09150): DNA polymerase I [K02335; EC 2.7.7.7]
- ligA (IC614_07250): NAD-dependent DNA ligase LigA [K01972; EC 6.5.1.2]
